# Monobactam biosynthesis - Gulosibacter sediminis
KEGG pathway gsd00261
Organism: Gulosibacter sediminis (Prokaryotes > Bacteria > Actinomycetota > Gulosibacter)
Projected from a reference pathway through KEGG orthologs, so not all of it need apply to this organism.
Class: Metabolism > Biosynthesis of other secondary metabolites

Reactions:
L-Aspartate => 4-Phospho-L-aspartate. ATP + L-Aspartate <=> ADP + 4-Phospho-L-aspartate (R00480, EC 2.7.2.4). Catalysed by aspartate kinase: M3M28_10720.
Pyruvate + L-Aspartate 4-semialdehyde => (2S,4S)-4-Hydroxy-2,3,4,5-tetrahydrodipicolinate. L-Aspartate 4-semialdehyde + Pyruvate <=> (2S,4S)-4-Hydroxy-2,3,4,5-tetrahydrodipicolinate + H2O (R10147, EC 4.3.3.7). Catalysed by 4-hydroxy-tetrahydrodipicolinate synthase: dapA (M3M28_08425), M3M28_08865, M3M28_01035.
(2S,4S)-4-Hydroxy-2,3,4,5-tetrahydrodipicolinate => 2,3,4,5-Tetrahydrodipicolinate. 2,3,4,5-Tetrahydrodipicolinate + NAD+ + H2O <=> (2S,4S)-4-Hydroxy-2,3,4,5-tetrahydrodipicolinate + NADH + H+ (R04198, EC 1.17.1.8). Catalysed by 4-hydroxy-tetrahydrodipicolinate reductase: dapB (M3M28_05785).
(2S,4S)-4-Hydroxy-2,3,4,5-tetrahydrodipicolinate => 2,3,4,5-Tetrahydrodipicolinate. 2,3,4,5-Tetrahydrodipicolinate + NADP+ + H2O <=> (2S,4S)-4-Hydroxy-2,3,4,5-tetrahydrodipicolinate + NADPH + H+ (R04199, EC 1.17.1.8). Catalysed by 4-hydroxy-tetrahydrodipicolinate reductase: dapB.

Other genes on the map:
M3M28_10715: aspartate-semialdehyde dehydrogenase [K00133; EC 1.2.1.11]
